Non-phosphorylated Entner-Doudoroff pathway in Gudongella oleilytica W6

Genome GCF_004101785.1 (Tissierellia); 3 of 11 orthologous groups present.

- Gdh, Glucose 1-dehydrogenase (COG1063; EC 1.1.1.47): EC328_RS01545 (WP_128425168.1, 345 aa), EC328_RS03265 (WP_128425474.1, 353 aa)
- GntF, Gluconate kinase (COG1070; EC 2.7.1.12): EC328_RS03470 (WP_128425513.1, 483 aa)
- GarK, Glycerate 2-kinase (COG1929; EC 2.7.1.165): EC328_RS01865 (WP_128425227.1, 372 aa), EC328_RS10855 (WP_128426810.1, 372 aa)
Not found in this genome: Gld (COG2303), Gnl (COG3386), GntK (COG3265), Gad (COG4948), CutA (COG1529), CutB (COG1319), CutC (COG2080), GckA (COG2379)
